Glycogen biosynthesis in Roseobacter litoralis Och 149

Class: Glycan biosynthesis. Proteins placed by automatic annotation (unreviewed entries).

Member: glucose-1-phosphate adenylyltransferase (EC 2.7.7.27). Genes: glgC (RLO149_c015660, F7ZG21)
  alpha-D-glucose 1-phosphate + ATP + H(+) = ADP-alpha-D-glucose + diphosphate [RHEA:12120]
Member: starch synthase (EC 2.4.1.21). Genes: glgA (RLO149_c015670, F7ZG22)
  [(1->4)-alpha-D-glucosyl](n) + ADP-alpha-D-glucose = [(1->4)-alpha-D-glucosyl](n+1) + ADP + H(+) [RHEA:18189]
Other members. Genes: glgB (RLO149_c015650, F7ZG20)
